Protoporphyrin-IX biosynthesis in Alterirhizorhabdus solaris

Class: Porphyrin-containing compound metabolism. Proteins placed by automatic annotation (unreviewed entries).

Sub-pathway: 5-aminolevulinate from glycine
Step 1 of 1: 5-aminolevulinate synthase (EC 2.3.1.37). Genes: hemA (FOY91_14390, A0A558QZM3)
  succinyl-CoA + glycine + H(+) = 5-aminolevulinate + CO2 + CoA [RHEA:12921]

Sub-pathway: coproporphyrinogen-III from 5-aminolevulinate
Step 1 of 4: porphobilinogen synthase (EC 4.2.1.24). Genes: hemB (FOY91_18415, A0A558QU84)
  2 5-aminolevulinate = porphobilinogen + 2 H2O + H(+) [RHEA:24064]
Step 2 of 4: hydroxymethylbilane synthase (EC 2.5.1.61). Genes: hemC (FOY91_10425, A0A558R4H6)
  4 porphobilinogen + H2O = hydroxymethylbilane + 4 NH4(+) [RHEA:13185]
Step 4 of 4: uroporphyrinogen decarboxylase (EC 4.1.1.37). Genes: hemE (FOY91_11085, A0A558R3K7)
  uroporphyrinogen III + 4 H(+) = coproporphyrinogen III + 4 CO2 [RHEA:19865]

Sub-pathway: protoporphyrin-IX from protoporphyrinogen-IX
Step 1 of 1. Genes: FOY91_11090 (A0A558R3H4)
  protoporphyrinogen IX + 3 A = protoporphyrin IX + 3 AH2 [RHEA:62000]
